Organism: Lupinus albus
Source: MapMan bin assignment (PLAZA 5.0)

Genes assigned to this bin (1):
- Lalb_Chr01g0012071

MapMan bin: Lipid metabolism > glycerolipid biosynthesis > phosphatidylcholine > phosphotidyl-base N-methyltransferase
Identifier: 5.2.5.2
Parent bin: Lipid metabolism > glycerolipid biosynthesis > phosphatidylcholine
